Sec pathway in Porifericola rhodea NBRC 107748

Genome GCF_030506305.1 (Bacteroidota); 6 of 9 orthologous groups present.

- SecA, Preprotein translocase subunit SecA (COG0653): PZB74_RS14065 (WP_302237059.1, 1125 aa)
- SecE, Preprotein translocase subunit SecE (COG0690): PZB74_RS01480 (WP_302240189.1, 63 aa)
- SecY, Preprotein translocase subunit SecY (COG0201): PZB74_RS01315 (WP_302240143.1, 438 aa)
- Srp, Signal recognition particle GTPase Srp/Ffh (COG0541): PZB74_RS22485 (WP_302239683.1, 441 aa)
- FtsY, Signal recognition particle GTPase FtsY (COG0552): PZB74_RS00800 (WP_302239981.1, 321 aa)
- YidC, Membrane protein insertase Oxa1/YidC/SpoIIIJ (COG0706): PZB74_RS12930 (WP_302236635.1, 621 aa)
Not found in this genome: SecB (COG1952), SecG (COG1314), Oxa1 (COG1422)
